L-lysine degradation via saccharopine pathway in Jaculus jaculus

Class: Amino-acid degradation. Proteins placed by automatic annotation (unreviewed entries).

Sub-pathway: glutaryl-CoA from L-lysine
Step 1 of 6: saccharopine dehydrogenase (NAD(+), L-glutamate-forming) (EC 1.5.1.9); saccharopine dehydrogenase (NADP(+), L-lysine-forming) (EC 1.5.1.8). Genes: Aass (A0A8C5JY36)
  L-saccharopine + NAD(+) + H2O = (S)-2-amino-6-oxohexanoate + L-glutamate + NADH + H(+) [RHEA:24520]
  L-saccharopine + NADP(+) + H2O = L-lysine + 2-oxoglutarate + NADPH + H(+) [RHEA:19373]
Step 6 of 6: dihydrolipoyllysine-residue succinyltransferase (EC 2.3.1.61). Genes: Dlst (A0A8C5KWU7)
  N(6)-[(R)-dihydrolipoyl]-L-lysyl-[protein] + succinyl-CoA = N(6)-[(R)-S(8)-succinyldihydrolipoyl]-L-lysyl-[protein] + CoA [RHEA:15213]
